GABAergic synapse - Leopardus geoffroyi (Geoffroy's cat)
KEGG pathway lgf04727
Organism: Leopardus geoffroyi (Geoffroy's cat) (Eukaryotes > Animals > Mammals > Carnivora)
Genes are placed on KEGG's reference pathway by orthology. The organism may not use every step.
Class: Organismal Systems > Nervous system

## Interactions and regulation (reference wiring, genes placed by orthology)
  GABRA5 group (GABRA5, GABRA3, GABRA4, GABRA2, GABRA1, GABRA6, GABRB3, GABRB1, GABRB2, GABRD, GABRE, GABRG3, GABRG1, GABRG2, GABRP, GABRQ) binds PLCL1.
  GABARAPL2/GABARAPL1/GABARAP binds GABRA5 group.
  GABRA5 group binds NSF.
  4-Aminobutanoate activates GABBR2/GABBR1, GABRA5 group and GABRR1/GABRR2/GABRR3.
  GABBR2/GABBR1 activates GNAI3 group (GNAI3, GNAI2, GNAI1, GNAO1, GNB1, GNB2, GNB5, GNG3, GNG5, GNG7, GNG8, GNG10, GNG11, GNG12, GNG14, GNG13, GNGT1, GNGT2, 123600746 [GNG3]).
  GNAI3 group inhibits ADCY1 group (ADCY1, ADCY2, ADCY3, ADCY4, ADCY5, ADCY6, ADCY7, ADCY8, ADCY9) and CACNA1A/CACNA1B.
  ADCY1 group activates 3',5'-Cyclic AMP.
  3',5'-Cyclic AMP activates PRKACB/PRKACA.
  GABRA5 group binds GPHN.
  GNAI3 group activates KCNJ6.
  GNAI3 group inhibits CACNA1A group (CACNA1A, CACNA1B, CACNA1C, CACNA1D, CACNA1F, CACNA1S).

## Genes
  GLS2 (123590318): glutaminase [K01425; EC 3.5.1.2]
  GLS (123599231): glutaminase [K01425; EC 3.5.1.2]
  123587503: glutamate decarboxylase [K01580; EC 4.1.1.15]
  GAD2 (123591402): glutamate decarboxylase [K01580; EC 4.1.1.15]
  GAD1 (123599060): glutamate decarboxylase [K01580; EC 4.1.1.15]
  GLUL (123584928): glutamine synthetase [K01915; EC 6.3.1.2]
  PRKCA (123603949): classical protein kinase C alpha type [K02677; EC 2.7.11.13]
  CACNA1A (123605376): voltage-dependent calcium channel P/Q type alpha-1A [K04344]
  PRKACB (123598133): protein kinase A [K04345; EC 2.7.11.11]
  PRKACA (123605395): protein kinase A [K04345; EC 2.7.11.11]
  GNG12 (123598043): guanine nucleotide-binding protein G(I)/G(S)/G(O) subunit gamma-12 [K04347]
  GNG14 (123605336): guanine nucleotide-binding protein G(I)/G(S)/G(O) subunit gamma-12 [K04347]
  GNAO1 (123579178): guanine nucleotide-binding protein G(o) subunit alpha [K04534]
  GNB1 (123597035): guanine nucleotide-binding protein G(I)/G(S)/G(T) subunit beta-1 [K04536]
  GNB2 (123589736): guanine nucleotide-binding protein G(I)/G(S)/G(T) subunit beta-2 [K04537]
  GNB5 (123583009): guanine nucleotide-binding protein subunit beta-5 [K04539]
  123600746: guanine nucleotide-binding protein G(I)/G(S)/G(O) subunit gamma-3 [K04540]
  GNG3 (123601839): guanine nucleotide-binding protein G(I)/G(S)/G(O) subunit gamma-3 [K04540]
  GNG5 (123598141): guanine nucleotide-binding protein G(I)/G(S)/G(O) subunit gamma-5 [K04542]
  GNG7 (123605062): guanine nucleotide-binding protein G(I)/G(S)/G(O) subunit gamma-7 [K04543]
  GNG8 (123578146): guanine nucleotide-binding protein G(I)/G(S)/G(O) subunit gamma-8 [K04544]
  GNG10 (123593137): guanine nucleotide-binding protein G(I)/G(S)/G(O) subunit gamma-10 [K04545]
  GNG11 (123606436): guanine nucleotide-binding protein G(I)/G(S)/G(O) subunit gamma-11 [K04546]
  GNG13 (123589436): guanine nucleotide-binding protein G(I)/G(S)/G(O) subunit gamma-13 [K04547]
  GNGT1 (123606435): guanine nucleotide-binding protein G(T) subunit gamma-T1 [K04548]
  GNGT2 (123603505): guanine nucleotide-binding protein G(I)/G(S)/G(O) subunit gamma-T2 [K04549]
  GABBR2 (123593758): gamma-aminobutyric acid type B receptor [K04615]
  GABBR1 (123607905): gamma-aminobutyric acid type B receptor [K04615]
  GNAI3 (123598399): guanine nucleotide-binding protein G(i) subunit alpha [K04630]
  GNAI2 (123605651): guanine nucleotide-binding protein G(i) subunit alpha [K04630]
  GNAI1 (123606376): guanine nucleotide-binding protein G(i) subunit alpha [K04630]
  CACNA1B (123593754): voltage-dependent calcium channel N type alpha-1B [K04849]
  CACNA1C (123591276): voltage-dependent calcium channel L type alpha-1C [K04850]
  CACNA1D (123605748): voltage-dependent calcium channel L type alpha-1D [K04851]
  CACNA1F (123595280): voltage-dependent calcium channel L type alpha-1F [K04853]
  CACNA1S (123586917): voltage-dependent calcium channel L type alpha-1S [K04857]
  KCNJ6 (123610582): potassium inwardly-rectifying channel subfamily J member 6 [K05000]
  SLC6A1 (123605977): solute carrier family 6 (neurotransmitter transporter, GABA) member 1 [K05034]
  SLC6A11 (123605976): solute carrier family 6 (neurotransmitter transporter, GABA) member 11 [K05044]
  SLC6A12 (123590567): solute carrier family 6 (neurotransmitter transporter, betaine/GABA) member 12 [K05045]
  SLC6A13 (123590459): solute carrier family 6 (neurotransmitter transporter, GABA) member 13 [K05046]
  GABRA5 (123582632): gamma-aminobutyric acid receptor subunit alpha [K05175]
  GABRA3 (123594267): gamma-aminobutyric acid receptor subunit alpha [K05175]
  GABRA4 (123596035): gamma-aminobutyric acid receptor subunit alpha [K05175]
  GABRA2 (123596039): gamma-aminobutyric acid receptor subunit alpha [K05175]
  GABRA1 (123611138): gamma-aminobutyric acid receptor subunit alpha [K05175]
  GABRA6 (123611151): gamma-aminobutyric acid receptor subunit alpha [K05175]
  GABRB3 (123582630): gamma-aminobutyric acid receptor subunit beta [K05181]
  GABRB1 (123596032): gamma-aminobutyric acid receptor subunit beta [K05181]
  GABRB2 (123611162): gamma-aminobutyric acid receptor subunit beta [K05181]
  GABRD (123597039): gamma-aminobutyric acid receptor subunit delta [K05184]
  GABRE (123594784): gamma-aminobutyric acid receptor subunit epsilon [K05185]
  GABRG3 (123582635): gamma-aminobutyric acid receptor subunit gamma [K05186]
  GABRG1 (123596040): gamma-aminobutyric acid receptor subunit gamma [K05186]
  GABRG2 (123611130): gamma-aminobutyric acid receptor subunit gamma [K05186]
  GABRP (123610759): gamma-aminobutyric acid receptor subunit pi [K05189]
  GABRR1 (123608721): gamma-aminobutyric acid receptor subunit rho [K05190]
  GABRR2 (123608723): gamma-aminobutyric acid receptor subunit rho [K05190]
  GABRR3 (123610770): gamma-aminobutyric acid receptor subunit rho [K05190]
  GABRQ (123594856): gamma-aminobutyric acid receptor subunit theta [K05192]
  SRC (123580240): tyrosine-protein kinase Src [K05704; EC 2.7.10.2]
  NSF (123603888): vesicle-fusing ATPase [K06027; EC 3.6.4.6]
  ADCY1 (123606170): adenylate cyclase 1 [K08041; EC 4.6.1.1]
  ADCY2 (123578972): adenylate cyclase 2 [K08042; EC 4.6.1.1]
  ADCY3 (123581454): adenylate cyclase 3 [K08043; EC 4.6.1.1]
  ADCY4 (123583456): adenylate cyclase 4 [K08044; EC 4.6.1.1]
  ADCY5 (123610975): adenylate cyclase 5 [K08045; EC 4.6.1.1]
  ADCY6 (123590984): adenylate cyclase 6 [K08046; EC 4.6.1.1]
  ADCY7 (123579125): adenylate cyclase 7 [K08047; EC 4.6.1.1]
  ADCY8 (123585446): adenylate cyclase 8 [K08048; EC 4.6.1.1]
  ADCY9 (123589145): adenylate cyclase 9 [K08049; EC 4.6.1.1]
  GABARAPL2 (123579473): GABA(A) receptor-associated protein [K08341]
  GABARAPL1 (123589914): GABA(A) receptor-associated protein [K08341]
  GABARAP (123604302): GABA(A) receptor-associated protein [K08341]
  ABAT (123589040): 4-aminobutyrate aminotransferase / (S)-3-amino-2-methylpropionate transaminase [K13524; EC 2.6.1.19, 2.6.1.22]
  SLC38A2 (123591931): solute carrier family 38 (sodium-coupled neutral amino acid transporter), member 2 [K14207]
  SLC38A1 (123591932): solute carrier family 38 (sodium-coupled neutral amino acid transporter), member 1 [K14990]
  SLC38A5 (123594564): solute carrier family 38 (sodium-coupled neutral amino acid transporter), member 5 [K14992]
  SLC32A1 (123580218): solute carrier family 32 (vesicular inhibitory amino acid transporter) [K15015]
  PLCL1 (123599278): inactive phospholipase C-like protein 1 [K15375]
  GPHN (123584012): gephyrin [K15376; EC 2.10.1.1, 2.7.7.75]
  PRKCB (123589468): classical protein kinase C beta type [K19662; EC 2.7.11.13]
  PRKCG (123578626): classical protein kinase C gamma type [K19663; EC 2.7.11.13]
  SLC12A5 (123580096): solute carrier family 12 (potassium/chloride transporter), member 5 [K23967]
